1-deoxy-D-xylulose 5-phosphate biosynthesis in Anaeromicrobium sediminis

Class: Metabolic intermediate biosynthesis. Proteins placed by automatic annotation (unreviewed entries).

Sub-pathway: 1-deoxy-D-xylulose 5-phosphate from D-glyceraldehyde 3-phosphate and pyruvate
Step 1 of 1: 1-deoxy-D-xylulose-5-phosphate synthase (EC 2.2.1.7). Genes: dxs (CCE28_00635, A0A267MMZ1)
  D-glyceraldehyde 3-phosphate + pyruvate + H(+) = 1-deoxy-D-xylulose 5-phosphate + CO2 [RHEA:12605]
